Synthesis of CL

Organism: Rattus norvegicus
Source: Reactome R-RNO-1483076; GO: cardiolipin biosynthetic process (GO:0032049)

Inferred computationally, by protein orthology, from the curated human pathway; names of forms and residue numbers follow that pathway's proteins.

Evidence (PubMed): 16678169, 16547353

Part of: Glycerophospholipid biosynthesis

Steps:

Reaction 1: PG and CDP-DAG are converted to CL by CRLS1
Reaction: CDP-DAG [mitochondrial inner membrane] + PG [mitochondrial inner membrane] => CMP [mitochondrial matrix] + CL [mitochondrial inner membrane]
Catalysed by: CRLS1 [mitochondrial inner membrane], cardiolipin synthase (CMP-forming) activity (EC 2.7.8.41)
Where:
  CDP-DAG = CDP-diacylglycerol(2-)
  PG = 1,2-diacyl-sn-glycero-3-phospho-(1'-sn-glycerol)(1-)
  CMP = cytidine 5'-monophosphate(2-)
  CL = cardiolipin
Evidence (PubMed): 16678169, 16547353
Follows, from another pathway: PA is converted to CDP-DAG by CDS2 (in Synthesis of PG)
Leads on, in another pathway, to: CL and 1-acyl LPE are converted to MLCL and PE by TAZ (IM) (Reversible) (in Acyl chain remodeling of CL); CL and 1-acyl LPC are converted to MLCL and PC by TAZ (IM) (Reversible) (in Acyl chain remodeling of CL)

Genes (1): Crls1